Pathway: Thiamine metabolism - Erysipelothrix sp. HDW6C
KEGG pathway erd00730
Organism: Erysipelothrix sp. HDW6C (Prokaryotes > Bacteria > other Bacillota > Erysipelothrix)
Genes are placed on KEGG's reference pathway by orthology. The organism may not use every step.
Class: Metabolism > Metabolism of cofactors and vitamins

Reactions:
* Adenylyl-[sulfur-carrier protein] => Thiocarboxy-[sulfur-carrier protein]. [Enzyme]-S-sulfanylcysteine + Adenylyl-[sulfur-carrier protein] + Reduced acceptor <=> AMP + Thiocarboxy-[sulfur-carrier protein] + [Enzyme]-cysteine + Acceptor (R07461, EC 2.8.1.4). Catalysed by tRNA uracil 4-sulfurtransferase: thiI (G7062_08905).
* Thiamin monophosphate => Thiamine. Thiamin monophosphate + H2O <=> Thiamine + Orthophosphate (R02135, EC 3.1.3.100). Catalysed by ribosome biogenesis GTPase / thiamine phosphate phosphatase: rsgA (G7062_07955).
* Thiamine => Thiamin diphosphate. ATP + Thiamine <=> AMP + Thiamin diphosphate (R00619, EC 2.7.6.2). Catalysed by thiamine pyrophosphokinase: G7062_07945.
* Thiamin diphosphate => Thiamin monophosphate. Thiamin diphosphate + H2O <=> Thiamin monophosphate + Orthophosphate (R00615, EC 3.6.1.-). Catalysed by ribosome biogenesis GTPase / thiamine phosphate phosphatase: rsgA.
* Thiamin diphosphate => Thiamin triphosphate. Thiamin diphosphate + ADP <=> Thiamin triphosphate + AMP (R11319, EC 2.7.4.3). Catalysed by adenylate kinase: G7062_05645.
* D-Glyceraldehyde 3-phosphate + Pyruvate => 1-Deoxy-D-xylulose 5-phosphate. Pyruvate + D-Glyceraldehyde 3-phosphate <=> 1-Deoxy-D-xylulose 5-phosphate + CO2 (R05636, EC 2.2.1.7). Catalysed by 1-deoxy-D-xylulose-5-phosphate synthase: G7062_07050.
* [Enzyme]-cysteine + L-Cysteine => [Enzyme]-S-sulfanylcysteine. [Enzyme]-cysteine + L-Cysteine <=> [Enzyme]-S-sulfanylcysteine + L-Alanine (R07460, EC 2.8.1.7). Catalysed by cysteine desulfurase: G7062_08910.
